Gut microbiome atlas model msp_0531: Glycerolipid metabolism
Organism: unclassified Muribaculaceae (metagenomic species pangenome msp_0531)
9 reactions.
The model file names no subsystems; reactions are grouped by the subsystem or pathway that their identifiers have in BiGG, VMH, KEGG or MetaCyc, so a group may be only a fragment of its pathway.

1. Glycerol:NAD+ oxidoreductase (rxn00763), EC 1.1.1.1, 1.1.1.2, 1.1.1.21, 1.1.1.72
   NADH + H+ + D-Glyceraldehyde → NAD + Glycerol  (cytosol)

2. ATP:glycerol 3-phosphotransferase (rxn00615), EC 2.7.1.30
   ATP + Glycerol → ADP + Glycerol-3-phosphate  (cytosol)

3. acyl-CoA:sn-glycerol-3-phosphate 1-O-acyltransferase (rxn05901), EC 2.3.1.15
   Glycerol-3-phosphate + Acyl-CoA → CoA + 1-Acyl-sn-glycerol 3-phosphate  (cytosol)

4. 1-acylglycerol-3-phosphate O-acyltransferase (rxn06140), EC 2.3.1.51
   1-Acyl-sn-glycerol 3-phosphate + Acyl-CoA → CoA + 1,2-diacyl-sn-glycerol 3-phosphate  (cytosol)

5. Glycerol:NADP+ oxidoreductase (rxn00765), EC 1.1.1.1, 1.1.1.2, 1.1.1.21, 1.1.1.72
   NADPH + H+ + D-Glyceraldehyde → NADP + Glycerol  (cytosol)

6. Phosphatidylglycerol:membrane-derived-oligosaccharide-D-glucose (rxn06850), EC 2.7.8.20
   Phosphatidylglycerol + Diglucosyl-diacylglycerol ⇌ 1,2-Diacyl-sn-glycerol + Glycerophosphoglycoglycerolipid  (cytosol)

7. ATP:1,2-diacylglycerol 3-phosphotransferase (rxn06139), EC 2.7.1.107
   ATP + 1,2-Diacyl-sn-glycerol → ADP + 1,2-diacyl-sn-glycerol 3-phosphate  (cytosol)

8. 1,2-Diacyl-sn-glycerol acylhydrolase (rxn06217), EC 3.1.1.3, 3.1.1.79
   H2O + 1,2-Diacyl-sn-glycerol → Carboxylic acid + H+ + Glyceride  (cytosol)

9. Digalactosyl-diacylglycerol galactohydrolase (rxn11609), EC 3.2.1.22
   H2O + DGDG → Galactose + MGDG  (cytosol)